Peptidoglycan biosynthesis - Altererythrobacter sp. B11
KEGG pathway alb00550
Organism: Altererythrobacter sp. B11 (Prokaryotes > Bacteria > Alphaproteobacteria > Altererythrobacter)
Genes are placed on KEGG's reference pathway by orthology. The organism may not use every step.
Class: Metabolism > Glycan biosynthesis and metabolism

Peptidoglycan is a macromolecule made of long aminosugar strands cross-linked by short peptides. It forms the cell wall in bacteria surrounding the cytoplasmic membrane. The glycan strands are typically comprised of repeating N-acetylglucosamine (GlcNAc) and N-acetylmuramic acid (MurNAc) disaccharides. Each MurNAc is linked to a peptide of three to five amino acid residues. Disaccharide subunits are first assembled on the cytoplasmic side of the bacterial membrane on a polyisoprenoid anchor (lipid I and II). Polymerization of disaccharide subunits by transglycosylases and cross-linking of glycan strands by transpeptidases occur on the other side of the membrane. Bacterial cell wall biosynthesis inhibitors form a major class of antibiotics.

Reactions
UDP-N-acetyl-alpha-D-glucosamine => UDP-N-acetyl-3-(1-carboxyvinyl)-D-glucosamine. Phosphoenolpyruvate + UDP-N-acetyl-alpha-D-glucosamine <=> UDP-N-acetyl-3-(1-carboxyvinyl)-D-glucosamine + Orthophosphate (R00660, EC 2.5.1.7). Catalysed by UDP-N-acetylglucosamine 1-carboxyvinyltransferase: AEB_P2001.
UDP-N-acetyl-3-(1-carboxyvinyl)-D-glucosamine => UDP-N-acetylmuramate. UDP-N-acetylmuramate + NAD+ <=> UDP-N-acetyl-3-(1-carboxyvinyl)-D-glucosamine + NADH + H+ (R03191, EC 1.3.1.98). Catalysed by UDP-N-acetylmuramate dehydrogenase: AEB_P3249.
UDP-N-acetylmuramate => UDP-N-acetylmuramoyl-L-alanine. ATP + UDP-N-acetylmuramate + L-Alanine <=> ADP + Orthophosphate + UDP-N-acetylmuramoyl-L-alanine (R03193, EC 6.3.2.8). Catalysed by UDP-N-acetylmuramate--alanine ligase: AEB_P3250, AEB_P1573.
UDP-N-acetylmuramoyl-L-alanine => UDP-N-acetylmuramoyl-L-alanyl-D-glutamate. ATP + UDP-N-acetylmuramoyl-L-alanine + D-Glutamate <=> ADP + Orthophosphate + UDP-N-acetylmuramoyl-L-alanyl-D-glutamate (R02783, EC 6.3.2.9). Catalysed by UDP-N-acetylmuramoylalanine--D-glutamate ligase: AEB_P3253.
UDP-N-acetylmuramoyl-L-alanyl-gamma-D-glutamyl-L-lysine + D-Alanyl-D-alanine => UDPMurNAc(oyl-L-Ala-D-gamma-Glu-L-Lys-D-Ala-D-Ala). ATP + UDP-N-acetylmuramoyl-L-alanyl-gamma-D-glutamyl-L-lysine + D-Alanyl-D-alanine <=> ADP + Orthophosphate + UDPMurNAc(oyl-L-Ala-D-gamma-Glu-L-Lys-D-Ala-D-Ala) (R04573, EC 6.3.2.10). Catalysed by UDP-N-acetylmuramoyl-tripeptide--D-alanyl-D-alanine ligase: AEB_P3255.
UDPMurNAc(oyl-L-Ala-D-gamma-Glu-L-Lys-D-Ala-D-Ala) + di-trans,poly-cis-Undecaprenyl phosphate => MurAc(oyl-L-Ala-D-gamma-Glu-L-Lys-D-Ala-D-Ala)-diphospho-undecaprenol. UDPMurNAc(oyl-L-Ala-D-gamma-Glu-L-Lys-D-Ala-D-Ala) + di-trans,poly-cis-Undecaprenyl phosphate <=> UMP + MurAc(oyl-L-Ala-D-gamma-Glu-L-Lys-D-Ala-D-Ala)-diphospho-undecaprenol (R05629, EC 2.7.8.13). Catalysed by phospho-N-acetylmuramoyl-pentapeptide-transferase: AEB_P3254.
MurAc(oyl-L-Ala-D-gamma-Glu-L-Lys-D-Ala-D-Ala)-diphospho-undecaprenol => Undecaprenyl-diphospho-N-acetylmuramoyl-(N-acetylglucosamine)-L-alanyl-gamma-D-glutamyl-L-lysyl-D-alanyl-D-alanine. MurAc(oyl-L-Ala-D-gamma-Glu-L-Lys-D-Ala-D-Ala)-diphospho-undecaprenol + UDP-N-acetyl-alpha-D-glucosamine <=> Undecaprenyl-diphospho-N-acetylmuramoyl-(N-acetylglucosamine)-L-alanyl-gamma-D-glutamyl-L-lysyl-D-alanyl-D-alanine + UDP (R05662, EC 2.4.1.227). Catalysed by UDP-N-acetylglucosamine--N-acetylmuramyl-(pentapeptide) pyrophosphoryl-undecaprenol N-acetylglucosamine transferase: AEB_P3251.
UDP-N-acetylmuramoyl-L-alanyl-D-glutamate => UDP-N-acetylmuramoyl-L-alanyl-gamma-D-glutamyl-meso-2,6-diaminopimelate. ATP + UDP-N-acetylmuramoyl-L-alanyl-D-glutamate + meso-2,6-Diaminoheptanedioate <=> ADP + Orthophosphate + UDP-N-acetylmuramoyl-L-alanyl-gamma-D-glutamyl-meso-2,6-diaminopimelate (R02788, EC 6.3.2.13). Catalysed by UDP-N-acetylmuramoyl-L-alanyl-D-glutamate--2,6-diaminopimelate ligase: AEB_P3256.
UDP-N-acetylmuramoyl-L-alanyl-gamma-D-glutamyl-meso-2,6-diaminopimelate + D-Alanyl-D-alanine => UDP-N-acetylmuramoyl-L-alanyl-D-glutamyl-6-carboxy-L-lysyl-D-alanyl-D-alanine. ATP + UDP-N-acetylmuramoyl-L-alanyl-gamma-D-glutamyl-meso-2,6-diaminopimelate + D-Alanyl-D-alanine <=> ADP + Orthophosphate + UDP-N-acetylmuramoyl-L-alanyl-D-glutamyl-6-carboxy-L-lysyl-D-alanyl-D-alanine (R04617, EC 6.3.2.10). Catalysed by UDP-N-acetylmuramoyl-tripeptide--D-alanyl-D-alanine ligase: AEB_P3255.
UDP-N-acetylmuramoyl-L-alanyl-D-glutamyl-6-carboxy-L-lysyl-D-alanyl-D-alanine + di-trans,poly-cis-Undecaprenyl phosphate => Undecaprenyl-diphospho-N-acetylmuramoyl-L-alanyl-D-glutamyl-meso-2,6-diaminopimeloyl-D-alanyl-D-alanine. UDP-N-acetylmuramoyl-L-alanyl-D-glutamyl-6-carboxy-L-lysyl-D-alanyl-D-alanine + di-trans,poly-cis-Undecaprenyl phosphate <=> UMP + Undecaprenyl-diphospho-N-acetylmuramoyl-L-alanyl-D-glutamyl-meso-2,6-diaminopimeloyl-D-alanyl-D-alanine (R05630, EC 2.7.8.13). Catalysed by phospho-N-acetylmuramoyl-pentapeptide-transferase: AEB_P3254.
Undecaprenyl-diphospho-N-acetylmuramoyl-L-alanyl-D-glutamyl-meso-2,6-diaminopimeloyl-D-alanyl-D-alanine => Undecaprenyl-diphospho-N-acetylmuramoyl-(N-acetylglucosamine)-L-alanyl-D-glutamyl-meso-2,6-diaminopimeloyl-D-alanyl-D-alanine. Undecaprenyl-diphospho-N-acetylmuramoyl-L-alanyl-D-glutamyl-meso-2,6-diaminopimeloyl-D-alanyl-D-alanine + UDP-N-acetyl-alpha-D-glucosamine <=> Undecaprenyl-diphospho-N-acetylmuramoyl-(N-acetylglucosamine)-L-alanyl-D-glutamyl-meso-2,6-diaminopimeloyl-D-alanyl-D-alanine + UDP (R05032, EC 2.4.1.227). Catalysed by UDP-N-acetylglucosamine--N-acetylmuramyl-(pentapeptide) pyrophosphoryl-undecaprenol N-acetylglucosamine transferase: AEB_P3251.
UDP-N-acetyl-3-(1-carboxyvinyl)-D-glucosamine => UDP-N-acetylmuramate. UDP-N-acetylmuramate + NADP+ <=> UDP-N-acetyl-3-(1-carboxyvinyl)-D-glucosamine + NADPH + H+ (R03192, EC 1.3.1.98). Catalysed by UDP-N-acetylmuramate dehydrogenase: AEB_P3249.
D-Alanine <=> D-Alanyl-D-alanine. ATP + 2 D-Alanine <=> ADP + Orthophosphate + D-Alanyl-D-alanine (R01150, EC 6.3.2.4). Catalysed by D-alanine-D-alanine ligase: AEB_P3248.
trans,trans-Farnesyl diphosphate => di-trans,poly-cis-Undecaprenyl diphosphate. trans,trans-Farnesyl diphosphate + 8 Isopentenyl diphosphate <=> di-trans,poly-cis-Undecaprenyl diphosphate + 8 Diphosphate (R06447, EC 2.5.1.31). Catalysed by undecaprenyl diphosphate synthase: AEB_P2767.
di-trans,poly-cis-Undecaprenyl diphosphate => di-trans,poly-cis-Undecaprenyl phosphate. di-trans,poly-cis-Undecaprenyl diphosphate + H2O <=> di-trans,poly-cis-Undecaprenyl phosphate + Orthophosphate (R05627, EC 3.6.1.27). Catalysed by undecaprenyl-diphosphatase: AEB_P0330.

Other genes on the map
AEB_P3356: monofunctional biosynthetic peptidoglycan transglycosylase [K03814; EC 2.4.99.28]
AEB_P1057: penicillin-binding protein [K05366; EC 2.4.99.28, 3.4.16.4]
AEB_P2901: penicillin-binding protein [K05366; EC 2.4.99.28, 3.4.16.4]
AEB_P2123: penicillin-binding protein [K05366; EC 2.4.99.28, 3.4.16.4]
AEB_P2291: penicillin-binding protein 2 [K05515; EC 3.4.16.4]
AEB_P3257: peptidoglycan glycosyltransferase [K03587; EC 3.4.16.4]
AEB_P2261: D-alanyl-D-alanine carboxypeptidase DacD precursor [K07258; EC 3.4.16.4]
